# Cytoskeleton organisation > microfilament network > actin-membrane compartment interaction > NET-type actin-membrane nexus protein families > actin-binding protein (NET1)

Organism: Fragaria vesca
Source: MapMan bin assignment (PLAZA 5.0)

Genes assigned to this bin (2):
- FvH4_2g23102
- FvH4_4g00822

Identifier: 20.2.5.1.1
Parent bin: Cytoskeleton organisation > microfilament network > actin-membrane compartment interaction > NET-type actin-membrane nexus protein families
